Organism: Microcystis aeruginosa NIES-843. Proteins placed by automatic annotation (unreviewed entries).

Member: ferredoxin:protochlorophyllide reductase (ATP-dependent) (EC 1.3.7.7). Genes: chlN (MAE_16250, B0JVB3)
  chlorophyllide a + oxidized 2[4Fe-4S]-[ferredoxin] + 2 ADP + 2 phosphate = protochlorophyllide a + reduced 2[4Fe-4S]-[ferredoxin] + 2 ATP + 2 H2O [RHEA:28202]
Member: magnesium-protoporphyrin IX monomethyl ester (oxidative) cyclase (EC 1.14.13.81). Genes: acsF (MAE_39240, B0JQ22), acsF (MAE_46620, B0JUN6)
  Mg-protoporphyrin IX 13-monomethyl ester + 3 NADPH + 3 O2 + 2 H(+) = 3,8-divinyl protochlorophyllide a + 3 NADP(+) + 5 H2O [RHEA:33235]

Pathway: chlorophyll biosynthesis (light-independent) (porphyrin-containing compound metabolism) in Microcystis aeruginosa NIES-843.
